Isopentenyl diphosphate biosynthesis via mevalonate pathway in Lentithecium fluviatile CBS 122367

Class: Isoprenoid biosynthesis. Proteins placed by automatic annotation (unreviewed entries).

Sub-pathway: isopentenyl diphosphate from (R)-mevalonate
Step 1 of 3: mevalonate kinase (EC 2.7.1.36). Genes: K458DRAFT_368884 (A0A6G1IZX8)
  (R)-mevalonate + ATP = (R)-5-phosphomevalonate + ADP + H(+) [RHEA:17065]
Step 2 of 3: phosphomevalonate kinase (EC 2.7.4.2). Genes: K458DRAFT_483312 (A0A6G1JM87)
  (R)-5-phosphomevalonate + ATP = (R)-5-diphosphomevalonate + ADP [RHEA:16341]
Step 3 of 3: diphosphomevalonate decarboxylase (EC 4.1.1.33). Genes: K458DRAFT_481455 (A0A6G1IGP5)
  (R)-5-diphosphomevalonate + ATP = isopentenyl diphosphate + ADP + CO2 + phosphate [RHEA:23732]

Not placed at a step:
Other members. Genes: K458DRAFT_428934 (A0A6G1JDH7)
